A KEGG organism pathway
Organism: Brevibacillus composti (Prokaryotes > Bacteria > Bacilli > Brevibacillus)
Projected from a reference pathway through KEGG orthologs, so not all of it need apply to this organism.

Genes:
* eno (JD108_19570): phosphopyruvate hydratase [K01689; EC 4.2.1.11]
* pnp (JD108_10095): polyribonucleotide nucleotidyltransferase [K00962; EC 2.7.7.8]
* rnr (JD108_19525): ribonuclease R [K12573; EC 3.1.13.1]
* JD108_21340: DEAD/DEAH box helicase [K05592; EC 5.6.2.7]
* JD108_05975: DEAD/DEAH box helicase [K05592; EC 5.6.2.7]
* JD108_10290: DEAD/DEAH box helicase [K05592; EC 5.6.2.7]
* recQ (JD108_21455): DNA helicase RecQ [K03654; EC 5.6.2.4]
* JD108_01700: ATP-dependent DNA helicase RecQ [K03654; EC 5.6.2.4]
* JD108_12615: ATP-dependent DNA helicase RecQ [K03654; EC 5.6.2.4]
* rho (JD108_20845): transcription termination factor Rho [K03628]
* rny (JD108_10305): ribonuclease Y [K18682; EC 3.1.-.-]
* JD108_02345: ribonuclease J [K12574; EC 3.1.-.-]
* JD108_10155: ribonuclease J [K12574; EC 3.1.-.-]
* pfkA (JD108_16835): 6-phosphofructokinase [K00850; EC 2.7.1.11]
* dnaK (JD108_14365): molecular chaperone DnaK [K04043]
* JD108_01315: Hsp70 family protein [K04043]
* groL (JD108_02665): chaperonin GroEL [K04077; EC 5.6.1.7]
* hfq (JD108_10425): RNA chaperone Hfq [K03666]

Name of this pathway: RNA degradation - Brevibacillus composti
KEGG pathway bcop03018
Class: Genetic Information Processing > Folding, sorting and degradation

The correct processing, quality control and turnover of cellular RNA molecules are critical to many aspects in the expression of genetic information. In eukaryotes, two major pathways of mRNA decay exist and both pathways are initiated by poly(A) shortening of the mRNA. In the 5' to 3' pathway, this is followed by decapping which then permits the 5' to 3' exonucleolytic degradation of transcripts. In the 3' to 5' pathway, the exosome, a large multisubunit complex, plays a key role. The exosome exists in archaeal cells, too. In bacteria, endoribonuclease E, a key enzyme involved in RNA decay and processing, organizes a protein complex called degradosome. RNase E or R interacts with the phosphate-dependent exoribonuclease polynucleotide phosphorylase, DEAD-box helicases, and additional factors in the RNA-degrading complex.
